Glycogen biosynthesis in Mucilaginibacter rubeus

Class: Glycan biosynthesis. Proteins placed by automatic annotation (unreviewed entries).

Member: starch synthase (EC 2.4.1.21). Genes: glgA (DEO27_026980, A0A5C1I5K9)
  [(1->4)-alpha-D-glucosyl](n) + ADP-alpha-D-glucose = [(1->4)-alpha-D-glucosyl](n+1) + ADP + H(+) [RHEA:18189]
Other members. Genes: glgB (DEO27_017670, A0A5C1I0S3)
